A KEGG organism pathway
Organism: Spiroplasma corruscae (Prokaryotes > Bacteria > Mycoplasmatota > Spiroplasma)
Projected from a reference pathway through KEGG orthologs, so not all of it need apply to this organism.

[Reactions]
Cys-Gly => Glycine + L-Cysteine. Cys-Gly + H2O <=> L-Cysteine + Glycine (R00899, EC 3.4.11.1). Catalysed by leucyl aminopeptidase: SCORR_v1c06610, pepA (SCORR_v1c07200), pepA (SCORR_v1c09470).
R-S-Cysteinylglycine => S-Substituted L-cysteine + Glycine. R-S-Cysteinylglycine + H2O <=> S-Substituted L-cysteine + Glycine (R04951, EC 3.4.11.1). Catalysed by leucyl aminopeptidase: SCORR_v1c06610, pepA.

This pathway is Glutathione metabolism - Spiroplasma corruscae.
KEGG pathway scou00480
Class: Metabolism > Metabolism of other amino acids
